MapMan bin: Cell division > meiotic recombination > meiotic crossover > class II interference-insensitive crossover pathway
Species: Cucumis sativus
Database: MapMan bin assignment (MapMan store resource 536)
Identifier: 13.3.5.2
Parent bin: Cell division > meiotic recombination > meiotic crossover
Child terms with annotated genes: Cell division > meiotic recombination > meiotic crossover > class II interference-insensitive crossover pathway > MUS81-dependent pathway (2); Cell division > meiotic recombination > meiotic crossover > class II interference-insensitive crossover pathway > MUS81-independent pathway (2); Cell division > meiotic recombination > meiotic crossover > class II interference-insensitive crossover pathway > Holliday junction resolvase (GEN1) (1); Cell division > meiotic recombination > meiotic crossover > class II interference-insensitive crossover pathway > Holliday junction resolvase (SEND1) (1)

Cell division > meiotic recombination > meiotic crossover > class II interference-insensitive crossover pathway > MUS81-dependent pathway (2):
- csav3_6g042140
- csav3_5g036480

Cell division > meiotic recombination > meiotic crossover > class II interference-insensitive crossover pathway > MUS81-independent pathway (2):
csav3_5g040440, csav3_1g003350

Cell division > meiotic recombination > meiotic crossover > class II interference-insensitive crossover pathway > Holliday junction resolvase (GEN1) (1):
csav3_6g005860

Cell division > meiotic recombination > meiotic crossover > class II interference-insensitive crossover pathway > Holliday junction resolvase (SEND1) (1):
- csav3_3g017010
